Metabolism of xenobiotics by cytochrome P450 - Oryzias latipes (Japanese medaka)
KEGG pathway ola00980
Organism: Oryzias latipes (Japanese medaka) (Eukaryotes > Animals > Fishes > other Teleostei)
Projected from a reference pathway through KEGG orthologs, so not all of it need apply to this organism.
Class: Metabolism > Xenobiotics biodegradation and metabolism

[Reactions]
- (1R,2S)-Naphthalene 1,2-oxide => (1R)-Hydroxy-(2R)-glutathionyl-1,2-dihydronaphthalene. (1R,2S)-Naphthalene 1,2-oxide + Glutathione <=> (1R)-Hydroxy-(2R)-glutathionyl-1,2-dihydronaphthalene (R07002, EC 2.5.1.18). Catalysed by glutathione S-transferase: 101157367, 101157858, gstt1a (101173040), 101168100, 101169583, 101167553, 101168055, 101168304, 101168556, mgst3a (101173739), 101171103, 101171354, gsta.1 (101174370), mgst1.2 (101163699), mgst3b (101161354), gstt2 (101170897), 101167806; glutathione S-transferase kappa 1: gstk1 (101171358).
- (1R,2S)-Naphthalene 1,2-oxide => 1,2-Dihydronaphthalene-1,2-diol. (1R,2S)-Naphthalene 1,2-oxide + H2O <=> 1,2-Dihydronaphthalene-1,2-diol (R07013, EC 3.3.2.9). Catalysed by microsomal epoxide hydrolase: ephx5 (101166982), ephx1 (101172051).
- 1,2-Dihydronaphthalene-1,2-diol => Naphthalene-1,2-diol. 1,2-Dihydronaphthalene-1,2-diol + NADP+ <=> Naphthalene-1,2-diol + NADPH + H+ (R07015, EC 1.3.1.20). Catalysed by dihydrodiol dehydrogenase / D-xylose 1-dehydrogenase (NADP): 101170260, 101161387.
- (1S,2R)-Naphthalene 1,2-oxide => (1R)-Glutathionyl-(2R)-hydroxy-1,2-dihydronaphthalene. (1S,2R)-Naphthalene 1,2-oxide + Glutathione <=> (1R)-Glutathionyl-(2R)-hydroxy-1,2-dihydronaphthalene (R07003, EC 2.5.1.18). Catalysed by glutathione S-transferase: 101157367, 101157858, gstt1a, 101168100, 101169583, 101167553, 101168055, 101168304, 101168556, mgst3a, 101171103, 101171354, gsta.1, mgst1.2, mgst3b, gstt2, 101167806; glutathione S-transferase kappa 1: gstk1.
- (1S,2R)-Naphthalene 1,2-oxide => (1S)-Hydroxy-(2S)-glutathionyl-1,2-dihydronaphthalene. (1S,2R)-Naphthalene 1,2-oxide + Glutathione <=> (1S)-Hydroxy-(2S)-glutathionyl-1,2-dihydronaphthalene (R07004, EC 2.5.1.18). Catalysed by glutathione S-transferase: 101157367, 101157858, gstt1a, 101168100, 101169583, 101167553, 101168055, 101168304, 101168556, mgst3a, 101171103, 101171354, gsta.1, mgst1.2, mgst3b, gstt2, 101167806; glutathione S-transferase kappa 1: gstk1.
- (1S,2R)-Naphthalene 1,2-oxide => 1,2-Dihydronaphthalene-1,2-diol. (1S,2R)-Naphthalene 1,2-oxide + H2O <=> 1,2-Dihydronaphthalene-1,2-diol (R07014, EC 3.3.2.9). Catalysed by microsomal epoxide hydrolase: ephx5, ephx1.
- 1-Nitronaphthalene-7,8-oxide => 1-Nitro-7-hydroxy-8-glutathionyl-7,8-dihydronaphthalene. 1-Nitronaphthalene-7,8-oxide + Glutathione <=> 1-Nitro-7-hydroxy-8-glutathionyl-7,8-dihydronaphthalene (R07023, EC 2.5.1.18). Catalysed by glutathione S-transferase: 101157367, 101157858, gstt1a, 101168100, 101169583, 101167553, 101168055, 101168304, 101168556, mgst3a, 101171103, 101171354, gsta.1, mgst1.2, mgst3b, gstt2, 101167806; glutathione S-transferase kappa 1: gstk1.
- 1-Nitronaphthalene-7,8-oxide => 1-Nitro-7-glutathionyl-8-hydroxy-7,8-dihydronaphthalene. 1-Nitronaphthalene-7,8-oxide + Glutathione <=> 1-Nitro-7-glutathionyl-8-hydroxy-7,8-dihydronaphthalene (R07024, EC 2.5.1.18). Catalysed by glutathione S-transferase: 101157367, 101157858, gstt1a, 101168100, 101169583, 101167553, 101168055, 101168304, 101168556, mgst3a, 101171103, 101171354, gsta.1, mgst1.2, mgst3b, gstt2, 101167806; glutathione S-transferase kappa 1: gstk1.
- 1-Nitronaphthalene-5,6-oxide => 1-Nitro-5-hydroxy-6-glutathionyl-5,6-dihydronaphthalene. 1-Nitronaphthalene-5,6-oxide + Glutathione <=> 1-Nitro-5-hydroxy-6-glutathionyl-5,6-dihydronaphthalene (R07025, EC 2.5.1.18). Catalysed by glutathione S-transferase: 101157367, 101157858, gstt1a, 101168100, 101169583, 101167553, 101168055, 101168304, 101168556, mgst3a, 101171103, 101171354, gsta.1, mgst1.2, mgst3b, gstt2, 101167806; glutathione S-transferase kappa 1: gstk1.
- 1-Nitronaphthalene-5,6-oxide => 1-Nitro-5-glutathionyl-6-hydroxy-5,6-dihydronaphthalene. 1-Nitronaphthalene-5,6-oxide + Glutathione <=> 1-Nitro-5-glutathionyl-6-hydroxy-5,6-dihydronaphthalene (R07026, EC 2.5.1.18). Catalysed by glutathione S-transferase: 101157367, 101157858, gstt1a, 101168100, 101169583, 101167553, 101168055, 101168304, 101168556, mgst3a, 101171103, 101171354, gsta.1, mgst1.2, mgst3b, gstt2, 101167806; glutathione S-transferase kappa 1: gstk1.
- 1-Nitronaphthalene-5,6-oxide => 1-Nitro-5,6-dihydroxy-dihydronaphthalene. 1-Nitronaphthalene-5,6-oxide + H2O <=> 1-Nitro-5,6-dihydroxy-dihydronaphthalene (R07027, EC 3.3.2.9). Catalysed by microsomal epoxide hydrolase: ephx5, ephx1.
- Bromobenzene-3,4-oxide => 3,4-Dihydro-3-hydroxy-4-S-glutathionyl bromobenzene. Bromobenzene-3,4-oxide + Glutathione <=> 3,4-Dihydro-3-hydroxy-4-S-glutathionyl bromobenzene (R07069, EC 2.5.1.18). Catalysed by glutathione S-transferase: 101157367, 101157858, gstt1a, 101168100, 101169583, 101167553, 101168055, 101168304, 101168556, mgst3a, 101171103, 101171354, gsta.1, mgst1.2, mgst3b, gstt2, 101167806; glutathione S-transferase kappa 1: gstk1.
- Bromobenzene-3,4-oxide => Bromobenzene-3,4-dihydrodiol. Bromobenzene-3,4-oxide + H2O <=> Bromobenzene-3,4-dihydrodiol (R07071, EC 3.3.2.9). Catalysed by microsomal epoxide hydrolase: ephx5, ephx1.
- Bromobenzene-2,3-oxide => 2,3-Dihydro-2-S-glutathionyl-3-hydroxy bromobenzene. Bromobenzene-2,3-oxide + Glutathione <=> 2,3-Dihydro-2-S-glutathionyl-3-hydroxy bromobenzene (R07070, EC 2.5.1.18). Catalysed by glutathione S-transferase: 101157367, 101157858, gstt1a, 101168100, 101169583, 101167553, 101168055, 101168304, 101168556, mgst3a, 101171103, 101171354, gsta.1, mgst1.2, mgst3b, gstt2, 101167806; glutathione S-transferase kappa 1: gstk1.
- Bromobenzene-2,3-oxide => Bromobenzene-2,3-dihydrodiol. Bromobenzene-2,3-oxide + H2O <=> Bromobenzene-2,3-dihydrodiol (R07072, EC 3.3.2.9). Catalysed by microsomal epoxide hydrolase: ephx5, ephx1.
- Benzo[a]pyrene => Benzo[a]pyrene-4,5-oxide + Benzo[a]pyrene-9,10-oxide + Benzo[a]pyrene-7,8-oxide. Benzo[a]pyrene + NADPH + Oxygen + H+ <=> Benzo[a]pyrene-9,10-oxide + NADP+ + H2O (R07079, EC 1.14.14.1). Catalysed by cytochrome P450 family 1 subfamily B1: cyp1b1 (101159216).
- Benzo[a]pyrene-7,8-oxide => Benzo[a]pyrene-7,8-dihydrodiol. Benzo[a]pyrene-7,8-oxide + H2O <=> Benzo[a]pyrene-7,8-dihydrodiol (R07082, EC 3.3.2.9). Catalysed by microsomal epoxide hydrolase: ephx5, ephx1.
- Benzo[a]pyrene-7,8-dihydrodiol => 7,8-Dihydro-7-hydroxy-8-S-glutathionyl-benzo[a]pyrene. Benzo[a]pyrene-7,8-dihydrodiol + Glutathione <=> 7,8-Dihydro-7-hydroxy-8-S-glutathionyl-benzo[a]pyrene + H2O (R07084, EC 2.5.1.18). Catalysed by glutathione S-transferase: 101157367, 101157858, gstt1a, 101168100, 101169583, 101167553, 101168055, 101168304, 101168556, mgst3a, 101171103, 101171354, gsta.1, mgst1.2, mgst3b, gstt2, 101167806; glutathione S-transferase kappa 1: gstk1.
- Benzo[a]pyrene-7,8-dihydrodiol => Benzo[a]pyrene-7,8-dihydrodiol-9,10-oxide. Benzo[a]pyrene-7,8-dihydrodiol + NADPH + Oxygen + H+ <=> Benzo[a]pyrene-7,8-dihydrodiol-9,10-oxide + NADP+ + H2O (R07085, EC 1.14.14.1). Catalysed by cytochrome P450 family 1 subfamily B1: cyp1b1.
- 9-Hydroxybenzo[a]pyrene => 9-Hydroxybenzo[a]pyrene-4,5-oxide. 9-Hydroxybenzo[a]pyrene + NADPH + Oxygen + H+ <=> 9-Hydroxybenzo[a]pyrene-4,5-oxide + NADP+ + H2O (R07087, EC 1.14.14.1). Catalysed by cytochrome P450 family 1 subfamily B1: cyp1b1.
- Benzo[a]pyrene-4,5-oxide => 4,5-Dihydro-4-hydroxy-5-S-glutathionyl-benzo[a]pyrene. Benzo[a]pyrene-4,5-oxide + Glutathione <=> 4,5-Dihydro-4-hydroxy-5-S-glutathionyl-benzo[a]pyrene (R07083, EC 2.5.1.18). Catalysed by glutathione S-transferase: 101157367, 101157858, gstt1a, 101168100, 101169583, 101167553, 101168055, 101168304, 101168556, mgst3a, 101171103, 101171354, gsta.1, mgst1.2, mgst3b, gstt2, 101167806; glutathione S-transferase kappa 1: gstk1.
- Benzo[a]pyrene => Benzo[a]pyrene-4,5-oxide + Benzo[a]pyrene-9,10-oxide + Benzo[a]pyrene-7,8-oxide. Benzo[a]pyrene + NADPH + Oxygen + H+ <=> Benzo[a]pyrene-7,8-oxide + NADP+ + H2O (R07080, EC 1.14.14.1). Catalysed by cytochrome P450 family 1 subfamily B1: cyp1b1.
- Benzo[a]pyrene => Benzo[a]pyrene-4,5-oxide + Benzo[a]pyrene-9,10-oxide + Benzo[a]pyrene-7,8-oxide. Benzo[a]pyrene + NADPH + Oxygen + H+ <=> Benzo[a]pyrene-4,5-oxide + NADP+ + H2O (R07081, EC 1.14.14.1). Catalysed by cytochrome P450 family 1 subfamily B1: cyp1b1.
- 2,2-Dichloroacetaldehyde => S-(2,2-Dichloro-1-hydroxy)ethyl glutathione. 2,2-Dichloroacetaldehyde + Glutathione <=> S-(2,2-Dichloro-1-hydroxy)ethyl glutathione (R07091, EC 2.5.1.18). Catalysed by glutathione S-transferase: 101157367, 101157858, gstt1a, 101168100, 101169583, 101167553, 101168055, 101168304, 101168556, mgst3a, 101171103, 101171354, gsta.1, mgst1.2, mgst3b, gstt2, 101167806; glutathione S-transferase kappa 1: gstk1.
- 1,1-Dichloroethylene epoxide => 2-(S-Glutathionyl)acetyl chloride. 1,1-Dichloroethylene epoxide + Glutathione <=> 2-(S-Glutathionyl)acetyl chloride + Hydrochloric acid (R07092, EC 2.5.1.18). Catalysed by glutathione S-transferase: 101157367, 101157858, gstt1a, 101168100, 101169583, 101167553, 101168055, 101168304, 101168556, mgst3a, 101171103, 101171354, gsta.1, mgst1.2, mgst3b, gstt2, 101167806; glutathione S-transferase kappa 1: gstk1.
- 2-(S-Glutathionyl)acetyl chloride => 2-(S-Glutathionyl)acetyl glutathione. 2-(S-Glutathionyl)acetyl chloride + Glutathione <=> 2-(S-Glutathionyl)acetyl glutathione + Hydrochloric acid (R07094, EC 2.5.1.18). Catalysed by glutathione S-transferase: 101157367, 101157858, gstt1a, 101168100, 101169583, 101167553, 101168055, 101168304, 101168556, mgst3a, 101171103, 101171354, gsta.1, mgst1.2, mgst3b, gstt2, 101167806; glutathione S-transferase kappa 1: gstk1.
- Chloroacetyl chloride => S-(2-Chloroacetyl)glutathione. Chloroacetyl chloride + Glutathione <=> S-(2-Chloroacetyl)glutathione + Hydrochloric acid (R07093, EC 2.5.1.18). Catalysed by glutathione S-transferase: 101157367, 101157858, gstt1a, 101168100, 101169583, 101167553, 101168055, 101168304, 101168556, mgst3a, 101171103, 101171354, gsta.1, mgst1.2, mgst3b, gstt2, 101167806; glutathione S-transferase kappa 1: gstk1.
- Chloral hydrate => Trichloroacetate. Chloral hydrate + NAD+ <=> Trichloroacetate + NADH + H+ (R07104, EC 1.2.1.5). Catalysed by aldehyde dehydrogenase (NAD(P)+): aldh3b1 (101158531), aldh3b4 (101157544).
- Chloral hydrate => Trichloroethanol. Chloral hydrate + NADH + H+ <=> Trichloroethanol + NAD+ + H2O (R07105, EC 1.1.1.1). Catalysed by S-(hydroxymethyl)glutathione dehydrogenase / alcohol dehydrogenase: adh5 (100049398), adh5 (100049415), 101172385, 101172875.
- Trichloroethanol <=> Trichloroethanol glucuronide. Trichloroethanol + UDP-glucuronate <=> Trichloroethanol glucuronide + UDP (R07106, EC 2.4.1.17). Catalysed by glucuronosyltransferase: 101172907, ugt5g1 (101159946), 100125518, 101168388, 101170116, 100125517, 101175367, 101173361, 101165182, 110013324, 101160151.
- Trichloroethene => S-(1,2-Dichlorovinyl)glutathione. Trichloroethene + Glutathione <=> S-(1,2-Dichlorovinyl)glutathione + Hydrochloric acid (R07100, EC 2.5.1.18). Catalysed by glutathione S-transferase: 101157367, 101157858, gstt1a, 101168100, 101169583, 101167553, 101168055, 101168304, 101168556, mgst3a, 101171103, 101171354, gsta.1, mgst1.2, mgst3b, gstt2, 101167806; glutathione S-transferase kappa 1: gstk1.
- 2-Bromoacetaldehyde => S-(Formylmethyl)glutathione. 2-Bromoacetaldehyde + Glutathione <=> S-(Formylmethyl)glutathione + Hydrobromic acid (R07116, EC 2.5.1.18). Catalysed by glutathione S-transferase: 101157367, 101157858, gstt1a, 101168100, 101169583, 101167553, 101168055, 101168304, 101168556, mgst3a, 101171103, 101171354, gsta.1, mgst1.2, mgst3b, gstt2, 101167806; glutathione S-transferase kappa 1: gstk1.
- 1,2-Dibromoethane => Glutathione episulfonium ion. 1,2-Dibromoethane + Glutathione + H+ <=> Glutathione episulfonium ion + 2 Hydrobromic acid (R07113, EC 2.5.1.18). Catalysed by glutathione S-transferase: 101157367, 101157858, gstt1a, 101168100, 101169583, 101167553, 101168055, 101168304, 101168556, mgst3a, 101171103, 101171354, gsta.1, mgst1.2, mgst3b, gstt2, 101167806; glutathione S-transferase kappa 1: gstk1.
- Aflatoxin B1-exo-8,9-epoxide => Aflatoxin B1exo-8,9-epoxide-GSH. Aflatoxin B1-exo-8,9-epoxide + Glutathione <=> Aflatoxin B1exo-8,9-epoxide-GSH (R09409, EC 2.5.1.18). Catalysed by glutathione S-transferase: 101157367, 101157858, gstt1a, 101168100, 101169583, 101167553, 101168055, 101168304, 101168556, mgst3a, 101171103, 101171354, gsta.1, mgst1.2, mgst3b, gstt2, 101167806; glutathione S-transferase kappa 1: gstk1.
- Aflatoxin B1-exo-8,9-epoxide => Aflatoxin B1 diol. Aflatoxin B1-exo-8,9-epoxide + H2O <=> Aflatoxin B1 diol (R09410, EC 3.3.2.9). Catalysed by microsomal epoxide hydrolase: ephx5, ephx1.
- Aflatoxin B1 dialdehyde <=> 1,2,3,4-Tetrahydro-alpha,7-dihydroxy-beta-(hydroxymethyl)-9-methoxy-3,4-dioxocyclopenta[c][1]benzopyran-6-propanal (R09412). Catalysed by aflatoxin B1 aldehyde reductase: akr7a3 (101175148).
- 1,2,3,4-Tetrahydro-alpha,7-dihydroxy-beta-(hydroxymethyl)-9-methoxy-3,4-dioxocyclopenta[c][1]benzopyran-6-propanal <=> 6-[2,3-Dihydroxy-1-(hydroxymethyl)propyl]-1,2-dihydro-7-hydroxy-9-methoxy-cyclopenta[c][1]benzopyran-3,4-dione (R09414). Catalysed by aflatoxin B1 aldehyde reductase: akr7a3.
- Aflatoxin B1 dialdehyde <=> alpha-(1,2-Dihydroxyethyl)-1,2,3,4-tetrahydro-7-hydroxy-9-methoxy-3,4-dioxocyclopenta[c][1]benzopyran-6-acetaldehyde (R09413). Catalysed by aflatoxin B1 aldehyde reductase: akr7a3.
- alpha-(1,2-Dihydroxyethyl)-1,2,3,4-tetrahydro-7-hydroxy-9-methoxy-3,4-dioxocyclopenta[c][1]benzopyran-6-acetaldehyde <=> 6-[2,3-Dihydroxy-1-(hydroxymethyl)propyl]-1,2-dihydro-7-hydroxy-9-methoxy-cyclopenta[c][1]benzopyran-3,4-dione (R09415). Catalysed by aflatoxin B1 aldehyde reductase: akr7a3.
- 7,12-Dimethylbenz[a]anthracene => 1a,11b-Dihydro-4,9-dimethylbenz[a]anthra[3,4-b]oxirene. 7,12-Dimethylbenz[a]anthracene + Oxygen + NADPH + H+ <=> 1a,11b-Dihydro-4,9-dimethylbenz[a]anthra[3,4-b]oxirene + H2O + NADP+ (R09416, EC 1.14.14.1). Catalysed by cytochrome P450 family 1 subfamily B1: cyp1b1.
- 1a,11b-Dihydro-4,9-dimethylbenz[a]anthra[3,4-b]oxirene => trans-3,4-Dihydro-3,4-dihydroxy-7,12-dimethylbenz[a]anthracene. 1a,11b-Dihydro-4,9-dimethylbenz[a]anthra[3,4-b]oxirene + H2O <=> trans-3,4-Dihydro-3,4-dihydroxy-7,12-dimethylbenz[a]anthracene (R09417, EC 3.3.2.9). Catalysed by microsomal epoxide hydrolase: ephx5, ephx1.
- trans-3,4-Dihydro-3,4-dihydroxy-7,12-dimethylbenz[a]anthracene => (1aalpha,2beta,3alpha,11calpha)-1a,2,3,11c-Tetrahydro-6,11-dimethylbenzo[6,7]phenanthro[3,4-b]oxirene-2,3-diol. trans-3,4-Dihydro-3,4-dihydroxy-7,12-dimethylbenz[a]anthracene + Oxygen + NADPH + H+ <=> (1aalpha,2beta,3alpha,11calpha)-1a,2,3,11c-Tetrahydro-6,11-dimethylbenzo[6,7]phenanthro[3,4-b]oxirene-2,3-diol + H2O + NADP+ (R09418, EC 1.14.14.1). Catalysed by cytochrome P450 family 1 subfamily B1: cyp1b1.
- 4-(N-Nitrosomethylamino)-1-(3-pyridyl)-1-butanone => 4-(Methylnitrosamino)-1-(3-pyridyl)-1-butanol. 4-(N-Nitrosomethylamino)-1-(3-pyridyl)-1-butanone + NADPH + H+ <=> 4-(Methylnitrosamino)-1-(3-pyridyl)-1-butanol + NADP+ (R09420, EC 1.1.1.146, 1.1.1.184). Catalysed by carbonyl reductase 1: cbr1 (100125494); corticosteroid 11-beta-dehydrogenase isozyme 1: hsd11b1la (100049405).
- Links 4-(Methylnitrosamino)-1-(3-pyridyl)-1-butanol and 4-(Methylnitrosamino)-1-(3-pyridyl)-1-butanol glucuronide. 4-(Methylnitrosamino)-1-(3-pyridyl)-1-butanol + UDP-glucuronate <=> 4-(Methylnitrosamino)-1-(3-pyridyl)-1-butanol glucuronide + UDP (R09426, EC 2.4.1.17). Catalysed by glucuronosyltransferase: 101172907, ugt5g1, 100125518, 101168388, 101170116, 100125517, 101175367, 101173361, 101165182, 110013324, 101160151.
- Links 4-(Methylnitrosamino)-1-(3-pyridyl)-1-butanol and NNAL-N-glucuronide. 4-(Methylnitrosamino)-1-(3-pyridyl)-1-butanol + UDP-glucuronate <=> NNAL-N-glucuronide + UDP (R09427, EC 2.4.1.17). Catalysed by glucuronosyltransferase: 101172907, ugt5g1, 100125518, 101168388, 101170116, 100125517, 101175367, 101173361, 101165182, 110013324, 101160151.
- 7,12-Dimethylbenz[a]anthracene => 7,12-Dimethylbenz[a]anthracene 5,6-oxide. 7,12-Dimethylbenz[a]anthracene + Oxygen + NADPH + H+ <=> 7,12-Dimethylbenz[a]anthracene 5,6-oxide + H2O + NADP+ (R09442, EC 1.14.14.1). Catalysed by cytochrome P450 family 1 subfamily B1: cyp1b1.
- 7,12-Dimethylbenz[a]anthracene 5,6-oxide => trans-5,6-Dihydro-5,6-dihydroxy-7,12-dimethylbenz[a]anthracene. 7,12-Dimethylbenz[a]anthracene 5,6-oxide + H2O <=> trans-5,6-Dihydro-5,6-dihydroxy-7,12-dimethylbenz[a]anthracene (R09443, EC 3.3.2.9). Catalysed by microsomal epoxide hydrolase: ephx5, ephx1.

[Compounds on the reference map, across all species]
Nicotine; Naphthalene; 1,4-Naphthoquinone; Naphthalene-1,2-diol; 1,2-Dihydronaphthalene-1,2-diol; Chloroacetic acid; Trichloroethene; Aflatoxin B1; Chloral hydrate; Trichloroethanol; Benzo[a]pyrene; Bromobenzene; 1,2-Dibromoethane; TCE epoxide; Dichloroacetate; Trichloroacetate; Aflatoxin B1exo-8,9-epoxide-GSH; 2-Naphthol; 1-Naphthol; 1,1-Dichloroethylene; 1-Nitronaphthalene; 4-Bromophenol; 9-Hydroxybenzo[a]pyrene; 1,2-Naphthoquinone; 1,2-Dihydroxy-3,4-epoxy-1,2,3,4-tetrahydronaphthalene; 1,4-Dihydroxynaphthalene; (1R,2S)-Naphthalene 1,2-oxide; (1S,2R)-Naphthalene 1,2-oxide; 1-Nitrosonaphthalene; N-Hydroxy-1-aminonaphthalene; 1-Naphthylamine; (1R)-Hydroxy-(2R)-glutathionyl-1,2-dihydronaphthalene; (1S)-Hydroxy-(2S)-glutathionyl-1,2-dihydronaphthalene; (1R)-Glutathionyl-(2R)-hydroxy-1,2-dihydronaphthalene; (1R)-Hydroxy-(2R)-N-acetyl-L-cysteinyl-1,2-dihydronaphthalene; (1R)-N-Acetyl-L-cysteinyl-(2R)-hydroxy-1,2-dihydronaphthalene; (1S)-Hydroxy-(2S)-N-acetyl-L-cysteinyl-1,2-dihydronaphthalene; (1R,2R)-3-[(1,2-Dihydro-2-hydroxy-1-naphthalenyl)thio]-2-oxopropanoic acid; 1-Nitronaphthalene-5,6-oxide; 1-Nitro-5,6-dihydroxy-dihydronaphthalene; 1-Nitronaphthalene-7,8-oxide; 1-Nitro-7-hydroxy-8-glutathionyl-7,8-dihydronaphthalene; 1-Nitro-7-glutathionyl-8-hydroxy-7,8-dihydronaphthalene; 1-Nitro-5-hydroxy-6-glutathionyl-5,6-dihydronaphthalene; 1-Nitro-5-glutathionyl-6-hydroxy-5,6-dihydronaphthalene; Bromobenzene-3,4-oxide; Bromobenzene-2,3-oxide; 2-Bromophenol; Bromobenzene-2,3-dihydrodiol; 4-Bromocatechol; Bromobenzene-3,4-dihydrodiol; 4-Bromophenol-2,3-epoxide; 4-Bromo-3,5-cyclohexadiene-1,2-dione; 3,4-Dihydro-3-hydroxy-4-S-glutathionyl bromobenzene; 2,3-Dihydro-2-S-glutathionyl-3-hydroxy bromobenzene; Benzo[a]pyrene-9,10-oxide; Benzo[a]pyrene-7,8-oxide; Benzo[a]pyrene-4,5-oxide; Benzo[a]pyrene-7,8-dihydrodiol; Benzo[a]pyrene-7,8-dihydrodiol-9,10-oxide; 9-Hydroxybenzo[a]pyrene-4,5-oxide; 4,5-Dihydro-4-hydroxy-5-S-glutathionyl-benzo[a]pyrene; 7,8-Dihydro-7-hydroxy-8-S-glutathionyl-benzo[a]pyrene; 1,1-Dichloroethylene epoxide; 2,2-Dichloroacetaldehyde; Chloroacetyl chloride; 2,2-Dichloro-1,1-ethanediol; S-(2,2-Dichloro-1-hydroxy)ethyl glutathione; 2-S-Glutathionyl acetate; 2-(S-Glutathionyl)acetyl glutathione; S-(2-Chloroacetyl)glutathione; 2-(S-Glutathionyl)acetyl chloride; Chloral; Dichloroacetyl chloride; S-(1,2-Dichlorovinyl)glutathione; Trichloroethanol glucuronide; 2-Bromoacetaldehyde; S-(Formylmethyl)glutathione; Thiodiacetic acid; Thiodiacetic acid sulfoxide; Glutathione episulfonium ion; S-(2-Hydroxyethyl)glutathione; S-(2-Hydroxyethyl)-N-acetyl-L-cysteine; S-[2-(N7-Guanyl)ethyl]-N-acetyl-L-cysteine; 4-(N-Nitrosomethylamino)-1-(3-pyridyl)-1-butanone; Aflatoxin M1; 7,12-Dimethylbenz[a]anthracene; 1a,11b-Dihydro-4,9-dimethylbenz[a]anthra[3,4-b]oxirene; trans-3,4-Dihydro-3,4-dihydroxy-7,12-dimethylbenz[a]anthracene; (1aalpha,2beta,3alpha,11calpha)-1a,2,3,11c-Tetrahydro-6,11-dimethylbenzo[6,7]phenanthro[3,4-b]oxirene-2,3-diol; 7-Hydroxymethyl-12-methylbenz[a]anthracene; 7-Hydroxymethyl-12-methylbenz[a]anthracene sulfate; 4-[(Hydroxymethyl)nitrosoamino]-1-(3-pyridinyl)-1-butanone; 4-(Nitrosoamino)-1-(3-pyridinyl)-1-butanone; 4-Hydroxy-1-(3-pyridinyl)-1-butanone; 4-Hydroxy-4-(methylnitrosoamino)-1-(3-pyridinyl)-1-butanone; 4-Oxo-1-(3-pyridyl)-1-butanone; N-Nitrosomethanamine; 3-Succinoylpyridine; 4-(Methylnitrosamino)-1-(3-pyridyl)-1-butanol; 1-(Methylnitrosoamino)-4-(3-pyridinyl)-1,4-butanediol; 5-(3-Pyridyl)-2-hydroxytetrahydrofuran; gamma-Hydroxy-3-pyridinebutanoate; alpha-[3-[(Hydroxymethyl)nitrosoamino]propyl]-3-pyridinemethanol; alpha-[3-(Nitrosoamino)propyl]-3-pyridinemethanol; 1-(3-Pyridinyl)-1,4-butanediol; Aflatoxin Q1; Aflatoxin B1-exo-8,9-epoxide; Aflatoxin B1 diol; Aflatoxin B1 dialdehyde; 6-[2,3-Dihydroxy-1-(hydroxymethyl)propyl]-1,2-dihydro-7-hydroxy-9-methoxy-cyclopenta[c][1]benzopyran-3,4-dione; 1,2,3,4-Tetrahydro-alpha,7-dihydroxy-beta-(hydroxymethyl)-9-methoxy-3,4-dioxocyclopenta[c][1]benzopyran-6-propanal; alpha-(1,2-Dihydroxyethyl)-1,2,3,4-tetrahydro-7-hydroxy-9-methoxy-3,4-dioxocyclopenta[c][1]benzopyran-6-acetaldehyde; Aflatoxin-M1-8,9-epoxide; Aflatoxin B1-endo-8,9-epoxide; 4-(Methylnitrosamino)-1-(1-oxido-3-pyridinyl)-1-butanone; 4-(Methylnitrosamino)-1-(3-pyridyl-N-oxide)-1-butanol; 7,12-Dimethylbenz[a]anthracene 5,6-oxide; 4-(Methylnitrosamino)-1-(3-pyridyl)-1-butanol glucuronide; NNAL-N-glucuronide; trans-5,6-Dihydro-5,6-dihydroxy-7,12-dimethylbenz[a]anthracene
